L-threonine biosynthesis in Epilithonimonas hominis

Class: Amino-acid biosynthesis. Proteins placed by automatic annotation (unreviewed entries).

Sub-pathway: L-threonine from L-aspartate
Step 1 of 5: aspartate kinase (EC 2.7.2.4). Genes: SAMN05421793_1018 (A0A1H6HM23)
  L-aspartate + ATP = 4-phospho-L-aspartate + ADP [RHEA:23776]
Step 1 of 5: aspartate kinase (EC 2.7.2.4); homoserine dehydrogenase (EC 1.1.1.3). Genes: SAMN05421793_12542 (A0A1H6KM25)
  L-aspartate + ATP = 4-phospho-L-aspartate + ADP [RHEA:23776]
  L-homoserine + NAD(+) = L-aspartate 4-semialdehyde + NADH + H(+) [RHEA:15757]
  L-homoserine + NADP(+) = L-aspartate 4-semialdehyde + NADPH + H(+) [RHEA:15761]
Step 2 of 5: aspartate-semialdehyde dehydrogenase (EC 1.2.1.11). Genes: asd (SAMN05421793_10321, A0A1H6HYN9)
  L-aspartate 4-semialdehyde + phosphate + NADP(+) = 4-phospho-L-aspartate + NADPH + H(+) [RHEA:24284]
Step 3 of 5: homoserine dehydrogenase (EC 1.1.1.3). Genes: SAMN05421793_11261 (A0A1H6J987)
  L-homoserine + NAD(+) = L-aspartate 4-semialdehyde + NADH + H(+) [RHEA:15757]
  L-homoserine + NADP(+) = L-aspartate 4-semialdehyde + NADPH + H(+) [RHEA:15761]
Step 4 of 5: homoserine kinase (EC 2.7.1.39). Genes: thrB (SAMN05421793_12543, A0A1H6KM51)
  L-homoserine + ATP = O-phospho-L-homoserine + ADP + H(+) [RHEA:13985]
Step 5 of 5: threonine synthase (EC 4.2.3.1). Genes: SAMN05421793_12544 (A0A1H6KGY2)
  O-phospho-L-homoserine + H2O = L-threonine + phosphate [RHEA:10840]
